MapMan bin: Protein homeostasis > ubiquitin-proteasome system > ubiquitin-fold protein conjugation > ubiquitin conjugation (ubiquitylation) > ubiquitin-ligase E3 activities > RING-domain E3 ligase activities > E3 ubiquitin ligase (SNIPER)
Species: Medicago truncatula
Database: MapMan bin assignment (PLAZA 5.0)
Identifier: 19.2.2.1.4.3.9
Parent bin: Protein homeostasis > ubiquitin-proteasome system > ubiquitin-fold protein conjugation > ubiquitin conjugation (ubiquitylation) > ubiquitin-ligase E3 activities > RING-domain E3 ligase activities

Genes assigned to this bin (2):
- Medtr5g041310
- Medtr5g041330
